# Virion - Flavivirus and Alphavirus - Ictidomys tridecemlineatus (thirteen-lined ground squirrel)
KEGG pathway iti03264
Organism: Ictidomys tridecemlineatus (thirteen-lined ground squirrel) (Eukaryotes > Animals > Mammals > Rodents)
The steps and any description are KEGG's general ones. This genome's genes are matched to them by orthology.
Class: Genetic Information Processing > Information processing in viruses

Genes:
Tyro3 (101969145): (RefSeq) tyrosine-protein kinase receptor TYRO3 isoform X2 [K05116; EC 2.7.10.1]
101970376: CD209 antigen-like protein E [K06563]
120891532: CD209 antigen-like protein E [K06563]
